# Mycolic acid biosynthesis - Glycocaulis abyssi
KEGG pathway gaby00074
Organism: Glycocaulis abyssi (Prokaryotes > Bacteria > Alphaproteobacteria > Glycocaulis)
Genes are placed on KEGG's reference pathway by orthology. The organism may not use every step.
Only part of this genome's gene assignments is listed here.
Class: Metabolism > Lipid metabolism

## Reactions
Malonyl-CoA + Acyl-carrier protein => Malonyl-[acyl-carrier protein]. Malonyl-CoA + Acyl-carrier protein <=> CoA + Malonyl-[acyl-carrier protein] (R01626, EC 2.3.1.39). Catalysed by [acyl-carrier-protein] S-malonyltransferase: fabD (AB6B38_00915).
Apo-[acyl-carrier protein] => Acyl-carrier protein. CoA + Apo-[acyl-carrier protein] <=> Adenosine 3',5'-bisphosphate + Acyl-carrier protein (R01625, EC 2.7.8.7). Catalysed by holo-[acyl-carrier protein] synthase: acpS (AB6B38_04580).
